MapMan bin: Lipid metabolism > lipid trafficking > endoplasmic reticulum-plastid lipid transfer > TGD lipid importer complex > ATPase component TGD3
Species: Cenchrus purpureus
Database: MapMan bin assignment (PLAZA 5.0)
Identifier: 5.8.2.2.3
Parent bin: Lipid metabolism > lipid trafficking > endoplasmic reticulum-plastid lipid transfer > TGD lipid importer complex

Genes assigned to this bin (2):
- GWHGAORA008793
- GWHGAORA047504
